# Valine, leucine and isoleucine biosynthesis - Cupriavidus sp. USMAHM13
KEGG pathway ccup00290
Organism: Cupriavidus sp. USMAHM13 (Prokaryotes > Bacteria > Betaproteobacteria > Cupriavidus)
Genes are placed on KEGG's reference pathway by orthology. The organism may not use every step.
Class: Metabolism > Amino acid metabolism

## Valine/isoleucine biosynthesis, pyruvate => valine / 2-oxobutanoate => isoleucine (module M00019, complete in this genome)
1. Pyruvate => (S)-2-Acetolactate. (S)-2-Acetolactate + CO2 <=> 2 Pyruvate (R00226, EC 2.2.1.6). Catalysed by acetolactate synthase I/II/III large subunit: BKK81_18955, BKK81_07860, BKK81_21365, BKK81_30315, BKK81_13200, BKK81_05740, BKK81_20545, BKK81_20615; acetolactate synthase I/III small subunit: BKK81_07865.
2. (S)-2-Acetolactate <=> 3-Hydroxy-3-methyl-2-oxobutanoic acid (R05071, EC 1.1.1.86). Catalysed by ketol-acid reductoisomerase: BKK81_07870.
3. 3-Hydroxy-3-methyl-2-oxobutanoic acid <=> (R)-2,3-Dihydroxy-3-methylbutanoate. (R)-2,3-Dihydroxy-3-methylbutanoate + NADP+ <=> 3-Hydroxy-3-methyl-2-oxobutanoic acid + NADPH + H+ (R04440, EC 1.1.1.86). Catalysed by ketol-acid reductoisomerase: BKK81_07870.
Alternative to steps 2-3: (S)-2-Acetolactate => (R)-2,3-Dihydroxy-3-methylbutanoate. (R)-2,3-Dihydroxy-3-methylbutanoate + NADP+ <=> (S)-2-Acetolactate + NADPH + H+ (R04439, EC 1.1.1.86). Catalysed by ketol-acid reductoisomerase: BKK81_07870.
4. (R)-2,3-Dihydroxy-3-methylbutanoate => 3-Methyl-2-oxobutanoic acid. (R)-2,3-Dihydroxy-3-methylbutanoate <=> 3-Methyl-2-oxobutanoic acid + H2O (R04441, EC 4.2.1.9). Catalysed by dihydroxy-acid dehydratase: BKK81_12020, BKK81_16360, BKK81_12435.
5. 3-Methyl-2-oxobutanoic acid => L-Valine. L-Valine + 2-Oxoglutarate <=> 3-Methyl-2-oxobutanoic acid + L-Glutamate (R01214, EC 2.6.1.42). Catalysed by branched-chain amino acid aminotransferase: BKK81_31535.
6. New starting compound: 2-Oxobutanoate => (S)-2-Aceto-2-hydroxybutanoate. Pyruvate + 2-Oxobutanoate <=> (S)-2-Aceto-2-hydroxybutanoate + CO2 (R08648, EC 2.2.1.6). Catalysed by acetolactate synthase I/II/III large subunit: BKK81_18955, BKK81_07860, BKK81_21365, BKK81_30315, BKK81_13200, BKK81_05740, BKK81_20545, BKK81_20615; acetolactate synthase I/III small subunit: BKK81_07865.
7. (S)-2-Aceto-2-hydroxybutanoate <=> (R)-3-Hydroxy-3-methyl-2-oxopentanoate (R05069, EC 1.1.1.86). Catalysed by ketol-acid reductoisomerase: BKK81_07870.
8. (R)-3-Hydroxy-3-methyl-2-oxopentanoate <=> (R)-2,3-Dihydroxy-3-methylpentanoate. (R)-2,3-Dihydroxy-3-methylpentanoate + NADP+ <=> (R)-3-Hydroxy-3-methyl-2-oxopentanoate + NADPH + H+ (R05068, EC 1.1.1.86). Catalysed by ketol-acid reductoisomerase: BKK81_07870.
9. (R)-2,3-Dihydroxy-3-methylpentanoate => (S)-3-Methyl-2-oxopentanoic acid. (R)-2,3-Dihydroxy-3-methylpentanoate <=> (S)-3-Methyl-2-oxopentanoic acid + H2O (R05070, EC 4.2.1.9). Catalysed by dihydroxy-acid dehydratase: BKK81_12020, BKK81_16360, BKK81_12435.
10. (S)-3-Methyl-2-oxopentanoic acid => L-Isoleucine. L-Isoleucine + 2-Oxoglutarate <=> (S)-3-Methyl-2-oxopentanoic acid + L-Glutamate (R02199, EC 2.6.1.42). Catalysed by branched-chain amino acid aminotransferase: BKK81_31535.

## Leucine biosynthesis, 2-oxoisovalerate => 2-oxoisocaproate (module M00432, complete in this genome)
1. 3-Methyl-2-oxobutanoic acid + Acetyl-CoA => alpha-Isopropylmalate. alpha-Isopropylmalate + CoA <=> Acetyl-CoA + 3-Methyl-2-oxobutanoic acid + H2O (R01213, EC 2.3.3.13). Catalysed by 2-isopropylmalate synthase: BKK81_07890, BKK81_10295.
2. alpha-Isopropylmalate <=> (2R,3S)-3-Isopropylmalate. alpha-Isopropylmalate <=> 2-Isopropylmaleate + H2O (R03968, EC 4.2.1.33). Catalysed by 3-isopropylmalate/(R)-2-methylmalate dehydratase large subunit: BKK81_14890, BKK81_26730, BKK81_31110, BKK81_03790, BKK81_21590; 3-isopropylmalate/(R)-2-methylmalate dehydratase small subunit: BKK81_14880, BKK81_31105, BKK81_03795, BKK81_21595. Then: (2R,3S)-3-Isopropylmalate <=> 2-Isopropylmaleate + H2O (R04001, EC 4.2.1.33). Catalysed by 3-isopropylmalate/(R)-2-methylmalate dehydratase large subunit: BKK81_14890, BKK81_26730, BKK81_31110, BKK81_03790, BKK81_21590; 3-isopropylmalate/(R)-2-methylmalate dehydratase small subunit: BKK81_14880, BKK81_31105, BKK81_03795, BKK81_21595.
3. (2R,3S)-3-Isopropylmalate => 4-Methyl-2-oxopentanoate. (2R,3S)-3-Isopropylmalate + NAD+ <=> (2S)-2-Isopropyl-3-oxosuccinate + NADH + H+ (R04426, EC 1.1.1.85). Catalysed by 3-isopropylmalate dehydrogenase: BKK81_14875, BKK81_25580. Then: 4-Methyl-2-oxopentanoate + CO2 <=> (2S)-2-Isopropyl-3-oxosuccinate (R01652). Non-enzymatic.

## Isoleucine biosynthesis, pyruvate => 2-oxobutanoate (module M00535, partly present)
1. Pyruvate => (R)-2-Methylmalate. Reaction R07399. No gene is listed for this step.
2. (R)-2-Methylmalate => 2-Methylmaleate. (R)-2-Methylmalate <=> 2-Methylmaleate + H2O (R03896, EC 4.2.1.35). Catalysed by 3-isopropylmalate/(R)-2-methylmalate dehydratase large subunit: BKK81_14890, BKK81_26730, BKK81_31110, BKK81_03790, BKK81_21590; 3-isopropylmalate/(R)-2-methylmalate dehydratase small subunit: BKK81_14880, BKK81_31105, BKK81_03795, BKK81_21595.
3. 2-Methylmaleate => D-erythro-3-Methylmalate. 2-Methylmaleate + H2O <=> D-erythro-3-Methylmalate (R03898, EC 4.2.1.35). Catalysed by 3-isopropylmalate/(R)-2-methylmalate dehydratase large subunit: BKK81_14890, BKK81_26730, BKK81_31110, BKK81_03790, BKK81_21590; 3-isopropylmalate/(R)-2-methylmalate dehydratase small subunit: BKK81_14880, BKK81_31105, BKK81_03795, BKK81_21595.
4. D-erythro-3-Methylmalate => 2-Oxobutanoate. 2-Oxobutanoate + CO2 + NADH + H+ <=> D-erythro-3-Methylmalate + NAD+ (R00994, EC 1.1.1.85). Catalysed by 3-isopropylmalate dehydrogenase: BKK81_14875, BKK81_25580.

## Further reactions
L-Threonine => 2-Oxobutanoate. L-Threonine <=> 2-Oxobutanoate + Ammonia (R00996, EC 4.3.1.19). Catalysed by threonine dehydratase: BKK81_04510, BKK81_08180.
3-Methyl-2-oxobutanoic acid <=> L-Valine. L-Valine + Pyruvate <=> 3-Methyl-2-oxobutanoic acid + L-Alanine (R01215, EC 2.6.1.66). Catalysed by alanine-synthesizing transaminase: BKK81_13370.
3-Methyl-2-oxobutanoic acid => L-Valine. L-Valine + H2O + NAD+ <=> 3-Methyl-2-oxobutanoic acid + Ammonia + NADH + H+ (R01434, EC 1.4.1.9). Catalysed by leucine dehydrogenase: BKK81_27925.
(S)-3-Methyl-2-oxopentanoic acid => L-Isoleucine. L-Isoleucine + NAD+ + H2O <=> (S)-3-Methyl-2-oxopentanoic acid + Ammonia + NADH + H+ (R02196, EC 1.4.1.9). Catalysed by leucine dehydrogenase: BKK81_27925.
L-Leucine <=> 4-Methyl-2-oxopentanoate. L-Leucine + H2O + NAD+ <=> 4-Methyl-2-oxopentanoate + Ammonia + NADH + H+ (R01088, EC 1.4.1.9). Catalysed by leucine dehydrogenase: BKK81_27925.
L-Leucine <=> 4-Methyl-2-oxopentanoate. L-Leucine + 2-Oxoglutarate <=> 4-Methyl-2-oxopentanoate + L-Glutamate (R01090, EC 2.6.1.42). Catalysed by branched-chain amino acid aminotransferase: BKK81_31535.

## Modules complete in this genome
Valine/isoleucine biosynthesis, pyruvate => valine / 2-oxobutanoate => isoleucine (M00019)
Isoleucine biosynthesis, threonine => 2-oxobutanoate => isoleucine (M00570)
Leucine biosynthesis, 2-oxoisovalerate => 2-oxoisocaproate (M00432)
